Organism: Oryza sativa ssp. indica
Source: MapMan bin assignment (PLAZA 5.0)

Genes assigned to this bin (1):
- OsR498G0408726600.01

MapMan bin: Protein translocation > chloroplast > inner envelope TIC translocation system > AAA-ATPase motor complex > FtsH12-FtsHi subcomplex > component FtsHi
Identifier: 23.1.3.4.1.2
Parent bin: Protein translocation > chloroplast > inner envelope TIC translocation system > AAA-ATPase motor complex > FtsH12-FtsHi subcomplex
